A KEGG organism pathway
Organism: Desulfitobacterium nosdiversum (Prokaryotes > Bacteria > Clostridia > Desulfitobacterium)
Genes are placed on KEGG's reference pathway by orthology. The organism may not use every step.
Only part of this genome's gene assignments is listed here.

## Reactions
  Malonyl-[acp] methyl ester => 3-Ketoglutaryl-[acp] methyl ester. Malonyl-[acp] methyl ester + Malonyl-[acyl-carrier protein] <=> 3-Ketoglutaryl-[acp] methyl ester + CO2 + Acyl-carrier protein (R10115, EC 2.3.1.179). Catalysed by 3-oxoacyl-[acyl-carrier-protein] synthase II: fabF (ACHOLT_08480).
  Glutaryl-[acp] methyl ester => 3-Ketopimeloyl-[acp] methyl ester. Glutaryl-[acp] methyl ester + Malonyl-[acyl-carrier protein] <=> 3-Ketopimeloyl-[acp] methyl ester + CO2 + Acyl-carrier protein (R10119, EC 2.3.1.179). Catalysed by 3-oxoacyl-[acyl-carrier-protein] synthase II: fabF.

The pathway described above: Biotin metabolism - Desulfitobacterium nosdiversum
KEGG pathway dns00780
Class: Metabolism > Metabolism of cofactors and vitamins

Biotin (vitamin H or vitamin B7) is the essential cofactor of biotin-dependent carboxylases, such as pyruvate carboxylase and acetyl-CoA carboxylase. Mammals cannot synthesize biotin, while in bacteria, fungi, and plants it is synthesized from pimelate thioester through different pathways. In E. coli and many organisms, pimelate thioester is derived from malonyl-ACP. The pathway starts with the methylation to malonyl-ACP methyl ester, followed by the fatty acid chain elongation cycle to form pimeloyl-ACP methyl ester, which is then demethylated to form pimeloyl-ACP. Pimeloyl-ACP is converted to biotin through the final four steps in the biotin bicyclic ring assembly, which are conserved among biotin-producing organisms. In B. subtilis, biotin is derived from pimeloyl-ACP formed by oxidative cleavage of long-chain acyl-ACPs. Some bacteria synthesize biotin from pimeloyl-CoA derived from pimelate. Biotin is covalently attached to biotin-dependent carboxylase by biotin protein ligase, also known as holocarboxylase synthase in mammals, to form an active holocarboxylase. After degradation of the biotinylated carboxylase into biocytin, it is further degraded by biotinidase to release free biotin, which is recycled in holocarboxylase synthesis. Biotin is catabolized by beta-oxidation of the valeric acid side chain or oxidation of sulfur in the heterocyclic ring.
